# Dca32113 targets (part 3 of 3)

Organism: Dianthus caryophyllus
Source: PlantRegMap
Method: promoter scan with the factor's binding motif, no further support

Genes with the motif in their promoter, continued:
Dca25578, Dca23440, Dca59772, Dca7580, Dca36924, Dca36378, Dca37315, Dca7576, Dca58222, Dca11942, Dca5500, Dca44080, Dca10812, Dca62080, Dca60584, Dca3557, Dca4296, Dca47025, Dca21987, Dca38259, Dca52393, Dca56973, Dca60, Dca35848, Dca27762,
Dca46455, Dca623, Dca26819, Dca38898, Dca59168, Dca11514, Dca55885, Dca17597, Dca20779, Dca21959, Dca3166, Dca45072, Dca26951, Dca43409, Dca38267, Dca62317, Dca23010, Dca8301, Dca39176, Dca26854, Dca37653, Dca48723, Dca3327, Dca2355, Dca44282,
Dca19496, Dca17818, Dca19053, Dca10256, Dca10090, Dca62198, Dca26124, Dca222, Dca810, Dca29567, Dca830, Dca40479, Dca50290, Dca28479, Dca19312, Dca61991, Dca50047, Dca60943, Dca60070, Dca15508, Dca21081, Dca4917, Dca55198, Dca56107, Dca2073,
Dca16474, Dca50869, Dca9631, Dca15638, Dca35907, Dca27179, Dca19176, Dca25810, Dca32014, Dca24937, Dca38964, Dca35260, Dca36991, Dca51008, Dca29037, Dca51383, Dca894, Dca22792, Dca36491, Dca56578, Dca36149, Dca14931, Dca61362, Dca25942, Dca7814,
Dca14341, Dca57347, Dca12795, Dca62021, Dca43506, Dca1976, Dca3625, Dca3883, Dca45453, Dca25926, Dca58760, Dca14403, Dca5846, Dca49772, Dca30246, Dca56385, Dca55813, Dca52849, Dca2945, Dca15981, Dca29291, Dca49566, Dca13084, Dca18627, Dca51427,
Dca44805, Dca4316, Dca28354, Dca52469, Dca59881, Dca62026, Dca55973, Dca24134, Dca32303, Dca8060, Dca57410, Dca39310, Dca43021, Dca60184, Dca61671, Dca36856, Dca3395, Dca59095, Dca23666, Dca25164, Dca39213, Dca21465, Dca37778, Dca22571, Dca17744,
Dca10835, Dca55070, Dca26314, Dca52600, Dca8702, Dca60419, Dca58213, Dca40343, Dca37909, Dca40477, Dca18355, Dca32674, Dca55738, Dca22995, Dca43046, Dca55902, Dca3209, Dca26245, Dca52065, Dca44894, Dca17491, Dca32831, Dca42837, Dca24352, Dca27274,
Dca370, Dca61598, Dca5408, Dca48049, Dca60239, Dca31448, Dca58139, Dca16694, Dca57497, Dca59451, Dca5338, Dca5417, Dca40958, Dca27261, Dca12076, Dca41704, Dca49911, Dca19577, Dca40897, Dca31401, Dca61604, Dca8494, Dca50551, Dca30996, Dca48838,
Dca60078, Dca697, Dca9188, Dca36659, Dca29751, Dca30819, Dca41392, Dca23228, Dca9082, Dca12968, Dca25553, Dca57409, Dca42305, Dca35373, Dca31927, Dca34812, Dca5185, Dca33087, Dca10387, Dca36223, Dca31610, Dca4467, Dca15568, Dca10735, Dca33252,
Dca4666, Dca5684, Dca36842, Dca19194, Dca58493, Dca31811, Dca13854, Dca19908, Dca10898, Dca13891, Dca54536, Dca59751, Dca19547, Dca58730, Dca34395, Dca7676, Dca43185, Dca38247, Dca22517, Dca32904, Dca43767, Dca36498, Dca16643, Dca27314, Dca10953,
Dca27327, Dca9115, Dca23795, Dca59744, Dca51369, Dca1419, Dca20941, Dca41233, Dca34944, Dca30202, Dca11310, Dca57360, Dca45814, Dca52489, Dca22667, Dca27789, Dca4565, Dca12944, Dca24734, Dca55064, Dca4941, Dca7919, Dca54475, Dca58474, Dca16934,
Dca44033, Dca59918, Dca52556, Dca28945, Dca51362, Dca48083, Dca18818, Dca42967, Dca37937, Dca39836, Dca58483, Dca35164, Dca44505, Dca40187, Dca3287, Dca4413, Dca3631, Dca48008, Dca49582, Dca5675, Dca17996, Dca31742, Dca38585, Dca14822, Dca39628,
Dca23860, Dca54074, Dca53982, Dca46858, Dca46362, Dca37960, Dca36859, Dca17924, Dca40658, Dca31281, Dca20734, Dca46332, Dca15566, Dca23402, Dca17845, Dca39346, Dca21932, Dca10897, Dca52932, Dca34927, Dca52688, Dca47939, Dca25134, Dca18107, Dca7908,
Dca15805, Dca60000, Dca20883, Dca45648, Dca57193, Dca44355, Dca57750, Dca40474, Dca48096, Dca42425, Dca39036, Dca12442, Dca21614, Dca12746, Dca7523, Dca45657, Dca2096, Dca30299, Dca55423, Dca59170, Dca21822, Dca11015, Dca19876, Dca16199, Dca55039,
Dca21497, Dca52217, Dca61258, Dca60771, Dca35724, Dca25939, Dca38501, Dca16588, Dca6390, Dca58356, Dca5622, Dca61636, Dca37864, Dca47436, Dca18423, Dca1090, Dca62229, Dca19566, Dca28253, Dca14363, Dca48295, Dca30585, Dca4372, Dca46954, Dca15481,
Dca24683, Dca19818, Dca40218, Dca51602, Dca47736, Dca34593, Dca15833, Dca20401, Dca38440, Dca25034, Dca60743, Dca16872, Dca1225, Dca32446, Dca60513, Dca47977, Dca24905, Dca42757, Dca38187, Dca3670, Dca8007, Dca4526, Dca55088, Dca46673, Dca49941,
Dca59953, Dca57431, Dca2870, Dca15807, Dca17803, Dca24061, Dca35127, Dca13568, Dca58805, Dca12708, Dca13374, Dca15238, Dca48780, Dca47615, Dca56633, Dca2084, Dca35094, Dca2321, Dca25404, Dca19853, Dca47611, Dca40398, Dca38726, Dca18625, Dca27378,
Dca37688, Dca59520, Dca19821, Dca32703, Dca36267, Dca27298, Dca38249, Dca44214, Dca30918, Dca12821, Dca6171, Dca58407, Dca16416, Dca61945, Dca45073, Dca39866, Dca9901, Dca22960, Dca32044, Dca27880, Dca62305, Dca53701, Dca47097, Dca24453, Dca3661,
Dca17790, Dca21061, Dca42306, Dca56652, Dca30809, Dca54679, Dca16335, Dca26551, Dca28464, Dca22126, Dca40073, Dca44478, Dca20280, Dca35275, Dca29649, Dca96, Dca42394, Dca20566, Dca62138, Dca47089, Dca8031, Dca30099, Dca52944, Dca49229, Dca57270,
Dca6266, Dca36896, Dca16492, Dca56996, Dca24493, Dca16955, Dca8936, Dca8855, Dca55787, Dca4860, Dca38047, Dca51764, Dca44996, Dca21744, Dca60196, Dca58878, Dca4569, Dca4836, Dca58002, Dca33422, Dca21229, Dca58198, Dca41279, Dca54476, Dca45762,
Dca46957, Dca34946, Dca54132, Dca59952, Dca57406, Dca56497, Dca41856, Dca58391, Dca39961, Dca50585, Dca40437, Dca52496, Dca54315, Dca11687, Dca27638, Dca42764, Dca42642, Dca31458, Dca13733, Dca3340, Dca52364, Dca18095, Dca18723, Dca31354, Dca19140,
Dca21928, Dca54882, Dca15669, Dca14476, Dca29445, Dca8140, Dca7189, Dca13479, Dca2171, Dca5245, Dca31302, Dca55230, Dca58601, Dca54346, Dca54921, Dca31642, Dca57536, Dca16004, Dca17569, Dca59708, Dca51177, Dca37427, Dca34375, Dca16017, Dca21372,
Dca11615, Dca36179, Dca60208, Dca33913, Dca50298, Dca1880, Dca46753, Dca25150, Dca23312, Dca55173, Dca47769, Dca60252, Dca31394, Dca60096, Dca39182, Dca45255, Dca28902, Dca27172, Dca38551, Dca34387, Dca36131, Dca49572, Dca44183, Dca53497, Dca55759,
Dca17053, Dca49900, Dca29711, Dca2580, Dca40690, Dca4228, Dca55671, Dca49532, Dca10689, Dca48626, Dca51028, Dca5277, Dca61734, Dca27344, Dca37613, Dca56703, Dca12415, Dca29466, Dca11180, Dca311, Dca42216, Dca18408, Dca28626, Dca38673, Dca26853,
Dca49189, Dca40325, Dca11311, Dca55118, Dca33706, Dca37845, Dca56939, Dca13701, Dca358, Dca6343, Dca51622, Dca51998, Dca17310, Dca54581, Dca12589, Dca17943, Dca38982, Dca19235, Dca48888, Dca41895, Dca30182, Dca35620, Dca53550, Dca62233, Dca54506,
Dca26468, Dca37585, Dca8897, Dca36743, Dca24992, Dca59732, Dca28775, Dca8758, Dca57678, Dca16602, Dca42577, Dca61905, Dca43313, Dca42945, Dca53655, Dca37659, Dca42465, Dca39878, Dca61097, Dca37799, Dca58233, Dca19871, Dca3785, Dca6473, Dca48153,
Dca11813, Dca62346, Dca48714, Dca47492, Dca1273, Dca37058, Dca61606, Dca34055, Dca9146, Dca17893, Dca48386, Dca36446, Dca40914, Dca3458, Dca48915, Dca20810, Dca16753, Dca60215, Dca15882, Dca62433, Dca6239, Dca26279, Dca20, Dca11321, Dca4393,
Dca52638, Dca32076, Dca23529, Dca13900, Dca37378, Dca4214, Dca48910, Dca19240, Dca21595, Dca60875, Dca51779, Dca14430, Dca6422, Dca4274, Dca42972, Dca2899, Dca30499, Dca58518, Dca52579, Dca542, Dca4946, Dca17614, Dca44345, Dca16018, Dca27016,
Dca48444, Dca39949, Dca41033, Dca53832, Dca16442, Dca41014, Dca55923, Dca19806, Dca28584, Dca2539, Dca25140, Dca12483, Dca54068, Dca35727, Dca32689, Dca33870, Dca22972, Dca12212, Dca39988, Dca1439, Dca15744, Dca43286, Dca19618, Dca43533, Dca33400,
Dca61578, Dca42427, Dca92, Dca44310, Dca43838, Dca135, Dca48855, Dca12890, Dca13341, Dca31707, Dca59690, Dca26042, Dca8372, Dca4584, Dca25897, Dca36874, Dca30955, Dca1345, Dca19621, Dca25169, Dca59295, Dca48507, Dca628, Dca3145, Dca53770,
Dca45892, Dca53336, Dca39014, Dca19190, Dca5782, Dca3854, Dca56360, Dca1233, Dca1483, Dca46230, Dca19732, Dca38602, Dca1854, Dca44587, Dca20087, Dca9965, Dca14671, Dca13708, Dca17368, Dca40630, Dca14, Dca28060, Dca5108, Dca42321, Dca30986,
Dca8339, Dca55704, Dca32937, Dca34530, Dca19223, Dca22954, Dca9458, Dca36316, Dca16121, Dca25832, Dca24760, Dca35562, Dca61898, Dca3158, Dca12807, Dca24299, Dca23821, Dca37771, Dca37184, Dca43215, Dca16936, Dca21499, Dca25579, Dca2575, Dca7827,
Dca30073, Dca20172, Dca16847, Dca34712, Dca904, Dca34667, Dca45802, Dca7182, Dca48078, Dca28274, Dca24139, Dca57705, Dca43546, Dca23939, Dca32856, Dca56141, Dca14729, Dca21826, Dca44379, Dca14767, Dca15064, Dca56423, Dca48642, Dca45232, Dca52821,
Dca51230, Dca20799, Dca11111, Dca23178, Dca55385, Dca306, Dca37555, Dca26751, Dca17692, Dca44854, Dca7515, Dca57125, Dca39989, Dca2512, Dca9716, Dca20519, Dca46540, Dca41024, Dca28271, Dca54017, Dca44997, Dca36029, Dca39742, Dca53108, Dca53614,
Dca25959, Dca17571, Dca18052, Dca33044, Dca947, Dca12476, Dca41364, Dca42867, Dca24097, Dca40488, Dca42463, Dca4743, Dca57412, Dca37811, Dca6844, Dca23730, Dca61743, Dca48258, Dca50910, Dca17490, Dca59719, Dca59178, Dca57858, Dca5311, Dca28285,
Dca18464, Dca26996, Dca23833, Dca22274, Dca45223, Dca29915, Dca14547, Dca50852, Dca33126, Dca52292, Dca6181, Dca29511, Dca32928, Dca2214, Dca53350, Dca17879, Dca42510, Dca59141, Dca36037, Dca5383, Dca37192, Dca28910, Dca14989, Dca9794, Dca22937,
Dca11096, Dca11632, Dca60817, Dca28502, Dca42534, Dca250, Dca22268, Dca26766, Dca60154, Dca762, Dca13883, Dca34235, Dca43771, Dca19278, Dca40617, Dca573, Dca32116, Dca42030, Dca7549, Dca25391, Dca58401, Dca16077, Dca1783, Dca6220, Dca5954,
Dca8745, Dca30661, Dca56346, Dca46262, Dca40002, Dca24473, Dca7116, Dca36173, Dca23952, Dca51015, Dca13348, Dca44040, Dca24330, Dca18038, Dca37514, Dca6417, Dca41109, Dca41566, Dca16518, Dca55295, Dca54219, Dca61561, Dca14948, Dca15658, Dca7452,
Dca7836, Dca48722, Dca9326, Dca9537, Dca60974, Dca48065, Dca14810, Dca28327, Dca11280, Dca12141, Dca14398, Dca30031, Dca11727, Dca19769, Dca20340, Dca52796, Dca34990, Dca52482, Dca36603, Dca22846, Dca31215, Dca15205, Dca16112, Dca10403, Dca15640,
Dca30773, Dca59910, Dca59844, Dca640, Dca42984, Dca11700, Dca52705, Dca30461, Dca17107, Dca55740, Dca23042, Dca62086, Dca9808, Dca36341, Dca59727, Dca58354, Dca10655, Dca49991, Dca23820, Dca36698, Dca1486, Dca62571, Dca21371, Dca23817, Dca29566,
Dca5269, Dca48788, Dca5256, Dca8480, Dca31041, Dca2454, Dca62478, Dca50617, Dca28763, Dca58163, Dca22692, Dca37744, Dca1360, Dca37951, Dca39116, Dca52138, Dca58541, Dca8311, Dca6359, Dca24700, Dca36695, Dca46003, Dca55153, Dca2270, Dca55592,
Dca8463, Dca14498, Dca55446, Dca4712, Dca36433, Dca8966, Dca54152, Dca43530, Dca47535, Dca26740, Dca24952, Dca1717, Dca664, Dca32177, Dca13493, Dca13742, Dca33683, Dca27869, Dca27687, Dca51207, Dca42704, Dca58111, Dca3836, Dca32042, Dca45108,
Dca11168, Dca39389, Dca46018, Dca43681, Dca61107, Dca50548, Dca59075, Dca10373, Dca55427, Dca4452, Dca55263, Dca55819, Dca11885, Dca15808, Dca22302, Dca41292, Dca37593, Dca41961, Dca46678, Dca24883, Dca13753, Dca49338, Dca12498, Dca36791, Dca6778,
Dca47363, Dca14618, Dca25540, Dca4748, Dca26015, Dca59454, Dca44533, Dca18411, Dca11952, Dca49943, Dca37091, Dca24790, Dca54500, Dca45717, Dca54069, Dca28602, Dca45840, Dca35140, Dca46992, Dca60436, Dca53410, Dca39424, Dca27470, Dca29552, Dca7632,
Dca11964, Dca33352, Dca39422, Dca9983, Dca34192, Dca14905, Dca52603, Dca4574, Dca4657, Dca50295, Dca46032, Dca55273, Dca37574, Dca12480, Dca34193, Dca46879, Dca42676, Dca3604, Dca43354, Dca54084, Dca4535, Dca57969, Dca30909, Dca2455, Dca21570,
Dca48235, Dca26067, Dca55632, Dca44223, Dca47084, Dca43845, Dca55906, Dca26715, Dca50138, Dca50829, Dca19829, Dca27418, Dca33164, Dca21131, Dca57988, Dca38603, Dca16548, Dca18344, Dca49825, Dca50723, Dca18519, Dca7914, Dca48785, Dca38583, Dca8933,
Dca51060, Dca38046, Dca13957, Dca10180, Dca22751, Dca40483, Dca44816, Dca43299, Dca9454, Dca45541, Dca14633, Dca49517, Dca18342, Dca36947, Dca12272, Dca2328, Dca55237, Dca62022, Dca26180, Dca15145, Dca46240, Dca45557, Dca59582, Dca62174, Dca13185,
Dca8092, Dca27606, Dca19230, Dca52987, Dca17615, Dca43067, Dca42043, Dca51549, Dca29830, Dca17386, Dca53643, Dca56247, Dca50114, Dca31075, Dca29753, Dca23080, Dca19299, Dca61768, Dca58590, Dca23461, Dca19793, Dca55510, Dca51556, Dca24526, Dca10621,
Dca61315, Dca32260, Dca40931, Dca857, Dca62017, Dca14726, Dca39808, Dca3431, Dca59405, Dca29338, Dca35220, Dca36679, Dca54286, Dca8297, Dca3857, Dca45594, Dca29880, Dca29281, Dca40444, Dca249, Dca2356, Dca13716, Dca55717, Dca50233, Dca55749,
Dca40082, Dca32540, Dca39823, Dca410, Dca41682, Dca4229, Dca46029, Dca10295, Dca40186, Dca56842, Dca29197, Dca23331, Dca9311, Dca59, Dca60237, Dca58940, Dca39646, Dca53417, Dca46816, Dca51016, Dca59038, Dca44344, Dca22636, Dca2095, Dca41506,
Dca28210, Dca32616, Dca8253, Dca42778, Dca43041, Dca38596, Dca30976, Dca19745, Dca56950, Dca33898, Dca26499, Dca58909, Dca58181, Dca5394, Dca17733, Dca42005, Dca48811, Dca26650, Dca42324, Dca28649, Dca59666, Dca25763, Dca33570, Dca60001, Dca22423,
Dca9367, Dca12463, Dca32814, Dca39273, Dca14988, Dca5285, Dca61634, Dca11269, Dca13746, Dca30540, Dca32788, Dca1943, Dca44913, Dca51001, Dca49725, Dca22337, Dca33910, Dca55379, Dca32473, Dca28524, Dca43742, Dca14377, Dca57256, Dca50345, Dca14918,
Dca37701, Dca55440, Dca17412, Dca9306, Dca35700, Dca959, Dca16564, Dca6116, Dca55062, Dca17073, Dca16325, Dca47508, Dca31593, Dca12142, Dca44775, Dca55279, Dca28410, Dca24381, Dca58603, Dca5996, Dca25541, Dca42637, Dca7370, Dca60692, Dca32592,
Dca55113, Dca60387, Dca18057, Dca40356, Dca57806, Dca25746, Dca12737, Dca25592, Dca56537, Dca4081, Dca28962, Dca27159, Dca60105, Dca23034, Dca17940, Dca19168, Dca61998, Dca11295, Dca46789, Dca61457, Dca23246, Dca49267, Dca35792, Dca23515, Dca40077,
Dca59035, Dca23383, Dca26969, Dca43355, Dca13396, Dca12874, Dca46246, Dca45792, Dca27806, Dca57588, Dca13377, Dca20725, Dca56770, Dca37426, Dca51965, Dca16989, Dca127, Dca46181, Dca52200, Dca61538, Dca28288, Dca62234, Dca15687, Dca48271, Dca40598,
Dca54360, Dca30725, Dca37089, Dca48418, Dca29322, Dca42965, Dca2732, Dca26036, Dca25172, Dca38643, Dca4302, Dca20754, Dca33389, Dca60202, Dca4371, Dca43320, Dca39391, Dca54610, Dca4980, Dca7987, Dca9737, Dca35039, Dca94, Dca52569, Dca15627,
Dca51263, Dca38718, Dca41781, Dca3921, Dca39090, Dca14173, Dca61079, Dca47552, Dca30956, Dca17949, Dca32095, Dca4433, Dca60433, Dca61083, Dca22357, Dca62216, Dca16538, Dca38073, Dca33755, Dca44224, Dca9640, Dca17429, Dca32698, Dca10718, Dca4736,
Dca44457, Dca34995, Dca5948, Dca18352, Dca37879, Dca33477, Dca6366, Dca3899, Dca34237, Dca61580, Dca54254, Dca44347, Dca21501, Dca8706, Dca36711, Dca48996, Dca15218, Dca61826, Dca30695, Dca31273, Dca36589, Dca2628, Dca33928, Dca29562, Dca23620,
Dca10864, Dca27980, Dca13671, Dca20084, Dca735, Dca45542, Dca32778, Dca39486, Dca18959, Dca2768, Dca54728, Dca41824, Dca24579, Dca20891, Dca31979, Dca46974, Dca60440, Dca56832, Dca51056, Dca26246, Dca21093, Dca9150, Dca17686, Dca40961, Dca35245,
Dca56970, Dca4741, Dca52327, Dca22956, Dca55170, Dca23137, Dca58375, Dca27447, Dca16766, Dca21748, Dca28607, Dca45970, Dca18294, Dca43018, Dca57946, Dca16030, Dca8655, Dca31481, Dca7070, Dca9697, Dca22073, Dca56268, Dca30743, Dca10074, Dca57701,
Dca27188, Dca61968, Dca50801, Dca14064, Dca16456, Dca60740, Dca14576, Dca32524, Dca22382, Dca4921, Dca17850, Dca13428, Dca38683, Dca23020, Dca43410, Dca57660, Dca14039, Dca23793, Dca42095, Dca59369, Dca41182, Dca39058, Dca37036, Dca22545, Dca27963,
Dca54141, Dca34914, Dca40087, Dca53599, Dca13739, Dca20329, Dca45006, Dca43734, Dca30488, Dca43072, Dca19236, Dca25679, Dca5473, Dca21036, Dca23046, Dca57185, Dca32822, Dca28507, Dca5007, Dca29469, Dca50024, Dca20044, Dca39975, Dca37720, Dca982,
Dca43095, Dca37674, Dca35012, Dca17159, Dca50613, Dca49992, Dca46126, Dca51322, Dca32152, Dca23306, Dca15204, Dca46923, Dca3108, Dca59567, Dca2498, Dca25381, Dca10053, Dca15399, Dca29643, Dca5452, Dca43812, Dca10577, Dca27014, Dca6716, Dca12962,
Dca54933, Dca25401, Dca57417, Dca24600, Dca34277, Dca54753, Dca29749, Dca55949, Dca51547, Dca12368, Dca25111, Dca61907, Dca19269, Dca20129, Dca48417, Dca11480, Dca4848, Dca24080, Dca11993, Dca57570, Dca31617, Dca49542, Dca42614, Dca55401, Dca47722,
Dca42151, Dca35937, Dca50424, Dca42954, Dca30913, Dca14582, Dca22379, Dca7833, Dca19491, Dca13593, Dca48522, Dca18774, Dca26169, Dca46308, Dca8332, Dca20058, Dca49265, Dca41180, Dca1292, Dca56383, Dca30434, Dca29686, Dca41425, Dca62621, Dca6490,
Dca26441, Dca33231, Dca48477, Dca20716, Dca35284, Dca52769, Dca35834, Dca15519, Dca52450, Dca29926, Dca14356, Dca45833, Dca34065, Dca29499, Dca30620, Dca61771, Dca7443, Dca4216, Dca51456, Dca9315, Dca4954, Dca14862, Dca2727, Dca16703, Dca37442,
Dca50582, Dca60573, Dca22417, Dca22884, Dca27020, Dca23871, Dca50249, Dca34317, Dca26628, Dca56440, Dca43673, Dca61496, Dca10368, Dca22171, Dca10081, Dca359, Dca578, Dca52483, Dca12936, Dca35921, Dca57289, Dca37761, Dca36008, Dca42188, Dca39719,
Dca27110, Dca23839, Dca20557, Dca26716, Dca39574, Dca43016, Dca20545, Dca40597, Dca2710, Dca52014, Dca29415, Dca3591, Dca40494, Dca1398, Dca44970, Dca57808, Dca25051, Dca36234, Dca21481, Dca42273, Dca1617, Dca19361, Dca34989, Dca4405, Dca28704,
Dca32200, Dca41803, Dca31395, Dca43994, Dca29964, Dca5751, Dca23873, Dca19617, Dca12727, Dca20147, Dca16983, Dca42384, Dca17836, Dca10987, Dca55341, Dca42672, Dca23270, Dca48898, Dca20499, Dca24728, Dca45416, Dca22275, Dca46484, Dca27163, Dca41259,
Dca62362, Dca48660, Dca60277, Dca13822, Dca21705, Dca60797, Dca52935, Dca23553, Dca14209, Dca30531, Dca61248, Dca33618, Dca25216, Dca7746, Dca59411, Dca57600, Dca19131, Dca58374, Dca8300, Dca40388, Dca11196, Dca57040, Dca34505, Dca6162, Dca18890,
Dca55101, Dca61923, Dca5434, Dca57554, Dca33917, Dca33541, Dca28629, Dca18545, Dca44679, Dca24467, Dca39694, Dca62399, Dca18814, Dca14338, Dca16656, Dca59204, Dca28006, Dca52871, Dca29038, Dca28778, Dca9966, Dca8575, Dca27790, Dca40012, Dca44395,
Dca12522, Dca11170, Dca39254, Dca57602, Dca37348, Dca388, Dca23568, Dca61147, Dca59154, Dca3184, Dca33297, Dca37808, Dca44563, Dca61752, Dca62279, Dca4256, Dca36009, Dca37769, Dca58585, Dca15862, Dca30194, Dca57227, Dca5229, Dca59042, Dca17313,
Dca43191, Dca17334, Dca21106, Dca50296, Dca52381, Dca16257, Dca27145, Dca4006, Dca12882, Dca36261, Dca57891, Dca45652, Dca57316, Dca26592, Dca6093, Dca50297, Dca10358, Dca10135, Dca61687, Dca47002, Dca34588, Dca9040, Dca14301, Dca25250, Dca36736,
Dca6329, Dca33863, Dca61156, Dca40749, Dca57241, Dca36612, Dca30130, Dca24685, Dca204, Dca22493, Dca699, Dca51675, Dca16054, Dca24771, Dca13339, Dca33067, Dca16802, Dca49493, Dca43881, Dca19293, Dca21801, Dca44241, Dca31504, Dca41742, Dca22335,
Dca62286, Dca28824, Dca29548, Dca9638, Dca434, Dca62477, Dca6622, Dca51248, Dca26581, Dca36050, Dca38129, Dca5583, Dca25178, Dca52586, Dca667, Dca23669, Dca24269, Dca10470, Dca17051, Dca62012, Dca13069, Dca7244, Dca49315, Dca51712, Dca16781,
Dca57637, Dca54355, Dca19192, Dca13160, Dca51, Dca41403, Dca25782, Dca56872, Dca47677, Dca39313, Dca36040, Dca20626, Dca16107, Dca18781, Dca51919, Dca46231, Dca32895, Dca61613, Dca18590, Dca30479, Dca14096, Dca7750, Dca9038, Dca34721, Dca42606,
Dca44176, Dca61249, Dca22928, Dca45425, Dca60979, Dca6140, Dca20389, Dca20750, Dca46426, Dca8114, Dca47018, Dca2056, Dca3082, Dca11273, Dca35900, Dca31347, Dca47955, Dca37889, Dca17682, Dca56546, Dca61475, Dca55464, Dca26928, Dca7234, Dca30109,
Dca27234, Dca58094, Dca9457, Dca49848, Dca27270, Dca1603, Dca62140, Dca54669, Dca46223, Dca31090, Dca41202, Dca57116, Dca4148, Dca12986, Dca35613, Dca3400, Dca13036, Dca17061, Dca17679, Dca24508, Dca35915, Dca49455, Dca20330, Dca118, Dca50930,
Dca969, Dca49368, Dca2947, Dca46701, Dca58092, Dca58682, Dca16829, Dca29529, Dca58013, Dca49214, Dca39351, Dca12641, Dca15367, Dca56218, Dca29140, Dca62356, Dca28717, Dca15729, Dca59937, Dca57703, Dca23409, Dca23119, Dca8410, Dca57146, Dca46454,
Dca48365, Dca36567, Dca25028, Dca42219, Dca29748, Dca32048, Dca48685, Dca11399, Dca34064, Dca41623, Dca41093, Dca16140, Dca26978, Dca62160, Dca62533, Dca50612, Dca8999, Dca46201, Dca30000, Dca58537, Dca37220, Dca35192, Dca43804, Dca18767, Dca31660,
Dca18894, Dca26115, Dca22572, Dca3428, Dca39592, Dca60597, Dca54293, Dca62079, Dca42708, Dca21521, Dca43144, Dca49079, Dca62274, Dca828, Dca60355, Dca35893, Dca4831, Dca29250, Dca14689, Dca61591, Dca51399, Dca32162, Dca45472, Dca60476, Dca1397,
Dca27642, Dca39799, Dca55933, Dca60846, Dca47564, Dca27825, Dca35240, Dca41923, Dca40416, Dca41019, Dca30297, Dca37968, Dca52155, Dca244, Dca55402, Dca33341, Dca41726, Dca26927, Dca1382, Dca34069, Dca52302, Dca37540, Dca49987, Dca55591, Dca21592,
Dca36562, Dca37322, Dca20049, Dca57908, Dca61252, Dca42314, Dca29502, Dca55093, Dca43100, Dca47490, Dca7315, Dca22156, Dca17497, Dca23484, Dca17592, Dca47146, Dca56286, Dca46686, Dca13839, Dca48014, Dca42829, Dca39595, Dca35133, Dca43570, Dca40710,
Dca29829, Dca21007, Dca42019, Dca54280, Dca53115, Dca50327, Dca28949, Dca10852, Dca43968, Dca49246, Dca50925, Dca47258, Dca43489, Dca44205, Dca43143, Dca18305, Dca12390, Dca47021, Dca4859, Dca38115, Dca35105, Dca15126, Dca11872, Dca31712, Dca32039,
Dca4114, Dca53124, Dca29654, Dca45285, Dca32795, Dca21047, Dca37286, Dca51276, Dca24041, Dca38332
